Biotin biosynthesis in Exiguobacterium chiriqhucha RW-2

Class: Cofactor biosynthesis. Proteins placed by automatic annotation (unreviewed entries).

Member: 8-amino-7-oxononanoate synthase (EC 2.3.1.47). Genes: M467_06750 (U1LXG2)
  6-carboxyhexanoyl-[ACP] + L-alanine + H(+) = (8S)-8-amino-7-oxononanoate + holo-[ACP] + CO2 [RHEA:42288]
